Histidine metabolism - Agrobacterium salinitolerans
KEGG pathway asal00340
Organism: Agrobacterium salinitolerans (Prokaryotes > Bacteria > Alphaproteobacteria > Agrobacterium)
The steps and any description are KEGG's general ones. This genome's genes are matched to them by orthology.
Only part of this genome's gene assignments is listed here.
Class: Metabolism > Amino acid metabolism

## Histidine biosynthesis, PRPP => histidine (module M00026, complete in this genome)
(1) 5-Phospho-alpha-D-ribose 1-diphosphate <=> 1-(5-Phospho-D-ribosyl)-ATP. 1-(5-Phospho-D-ribosyl)-ATP + Diphosphate <=> ATP + 5-Phospho-alpha-D-ribose 1-diphosphate (R01071, EC 2.4.2.17). Catalysed by ATP phosphoribosyltransferase: hisG (CFBP5507_01590).
(2) 1-(5-Phospho-D-ribosyl)-ATP => Phosphoribosyl-AMP. Reaction R04035.
(3) Phosphoribosyl-AMP => 5-(5-Phospho-D-ribosylaminoformimino)-1-(5-phosphoribosyl)-imidazole-4-carboxamide. Phosphoribosyl-AMP + H2O <=> 5-(5-Phospho-D-ribosylaminoformimino)-1-(5-phosphoribosyl)-imidazole-4-carboxamide (R04037, EC 3.5.4.19). Catalysed by phosphoribosyl-AMP cyclohydrolase: hisI (CFBP5507_07365).
(4) 5-(5-Phospho-D-ribosylaminoformimino)-1-(5-phosphoribosyl)-imidazole-4-carboxamide <=> N-(5'-Phospho-D-1'-ribulosylformimino)-5-amino-1-(5''-phospho-D-ribosyl)-4-imidazolecarboxamide (R04640, EC 5.3.1.16). Catalysed by phosphoribosylformimino-5-aminoimidazole carboxamide ribotide isomerase: hisA (CFBP5507_13170).
(5) N-(5'-Phospho-D-1'-ribulosylformimino)-5-amino-1-(5''-phospho-D-ribosyl)-4-imidazolecarboxamide => D-erythro-1-(Imidazol-4-yl)glycerol 3-phosphate. N-(5'-Phospho-D-1'-ribulosylformimino)-5-amino-1-(5''-phospho-D-ribosyl)-4-imidazolecarboxamide + L-Glutamine <=> D-erythro-1-(Imidazol-4-yl)glycerol 3-phosphate + 1-(5'-Phosphoribosyl)-5-amino-4-imidazolecarboxamide + L-Glutamate (R04558, EC 4.3.2.10). Catalysed by imidazole glycerol-phosphate synthase subunit HisF: hisF (CFBP5507_13165); imidazole glycerol-phosphate synthase subunit HisH: hisH (CFBP5507_13175).
(6) D-erythro-1-(Imidazol-4-yl)glycerol 3-phosphate => 3-(Imidazol-4-yl)-2-oxopropyl phosphate. D-erythro-1-(Imidazol-4-yl)glycerol 3-phosphate <=> 3-(Imidazol-4-yl)-2-oxopropyl phosphate + H2O (R03457, EC 4.2.1.19). Catalysed by imidazoleglycerol-phosphate dehydratase: hisB (CFBP5507_13185).
(7) 3-(Imidazol-4-yl)-2-oxopropyl phosphate <=> L-Histidinol phosphate. Reaction R03243.
(8) L-Histidinol phosphate => L-Histidinol. L-Histidinol phosphate + H2O <=> L-Histidinol + Orthophosphate (R03013, EC 3.1.3.15). Catalysed by histidinol-phosphatase: hisN (CFBP5507_19540).
(9) L-Histidinol => L-Histidinal. L-Histidinol + NAD+ <=> L-Histidinal + NADH + H+ (R03012, EC 1.1.1.23). Catalysed by histidinol dehydrogenase: hisD (CFBP5507_00895).
(10) L-Histidinal => L-Histidine. L-Histidinal + H2O + NAD+ <=> L-Histidine + NADH + H+ (R01163, EC 1.1.1.23). Catalysed by histidinol dehydrogenase: hisD.

## Histidine degradation, histidine => N-formiminoglutamate => glutamate (module M00045, complete in this genome)
(1) L-Histidine => Urocanate. L-Histidine <=> Urocanate + Ammonia (R01168, EC 4.3.1.3). Catalysed by histidine ammonia-lyase: hutH (CFBP5507_19305).
(2) Urocanate => 4-Imidazolone-5-propanoate. Reaction R02914.
(3) 4-Imidazolone-5-propanoate => N-Formimino-L-glutamate. 4-Imidazolone-5-propanoate + H2O <=> N-Formimino-L-glutamate (R02288, EC 3.5.2.7). Catalysed by imidazolonepropionase: hutI (CFBP5507_19300).
(4) N-Formimino-L-glutamate => N-Formyl-L-glutamate. Reaction R02286.
(5) N-Formyl-L-glutamate => L-Glutamate. N-Formyl-L-glutamate + H2O <=> Formate + L-Glutamate (R00525, EC 3.5.1.68). Catalysed by N-formylglutamate deformylase: hutG (CFBP5507_19310).

## Further reactions
* Imidazole-4-acetaldehyde => Imidazole-4-acetate. Imidazole-4-acetaldehyde + NAD+ + H2O <=> Imidazole-4-acetate + NADH + H+ (R04065, EC 1.2.1.3). Catalysed by aldehyde dehydrogenase (NAD+): CFBP5507_19175, CFBP5507_21760, CFBP5507_23685, CFBP5507_24185.

## Modules complete in this genome
* Histidine biosynthesis, PRPP => histidine (M00026)
* Histidine degradation, histidine => N-formiminoglutamate => glutamate (M00045)
